# Tyrosine metabolism - Parabacteroides faecis
KEGG pathway pfai00350
Organism: Parabacteroides faecis (Prokaryotes > Bacteria > Bacteroidota > Parabacteroides)
Projected from a reference pathway through KEGG orthologs, so not all of it need apply to this organism.
Class: Metabolism > Amino acid metabolism

Reactions:
- L-Tyrosine <=> 3-(4-Hydroxyphenyl)pyruvate. L-Tyrosine + 2-Oxoglutarate <=> 3-(4-Hydroxyphenyl)pyruvate + L-Glutamate (R00734, EC 2.6.1.1, 2.6.1.9). Catalysed by aspartate aminotransferase: NXY11_17875, NXY11_01305; histidinol-phosphate aminotransferase: hisC (NXY11_08920).
- 3,4-Dihydroxyphenylethyleneglycol <=> 3,4-Dihydroxymandelaldehyde. 3,4-Dihydroxyphenylethyleneglycol + NAD+ <=> 3,4-Dihydroxymandelaldehyde + NADH + H+ (R04880, EC 1.1.1.1). Catalysed by alcohol dehydrogenase: NXY11_05965.
